NADP biosynthesis

Organism: Zostera marina
Source: ZmarinaCyc enzyme list, placed on PMN pathways by enzyme name (computationally predicted pathway/genome database)

Reaction steps:
1. NAD+ + ATP => H+ + NADP+ + ADP (EC 2.7.1, 2.7.1.23; NAD-KIN-RXN)
   enzyme: NAD kinase, encoded by Zosma05g11080, Zosma01g13990, Zosma05g25820, Zosma07g01560

Genes (4): Zosma05g11080, Zosma01g13990, Zosma05g25820, Zosma07g01560

Identifier: PWY-8148
Pathway class: NAD Metabolism
Linked pathways: NAD+ -> NAD Biosynthesis
Evidence in the reference record: experimental
